Organism: Jeotgalicoccus saudimassiliensis 13MG44, genome GCF_000756715.1 (Bacilli); 4 of 11 orthologous groups of one pathway present.

- Gld, Glucose 1-dehydrogenase (COG2303; EC 1.1.5.9): RZ44_RS01630 (WP_035807751.1, 579 aa), RZ44_RS01640 (WP_035807754.1, 576 aa), RZ44_RS04540 (WP_035808982.1, 576 aa), RZ44_RS08120 (WP_035810243.1, 584 aa)
- GntF, Gluconate kinase (COG1070; EC 2.7.1.12): RZ44_RS01235 (WP_035807599.1, 493 aa)
- Gad, Gluconate dehydratase (COG4948; EC 4.2.1.39): RZ44_RS07240 (WP_035809937.1, 368 aa), RZ44_RS09540 (WP_035810775.1, 379 aa), RZ44_RS10715 (WP_035811273.1, 370 aa)
- GarK, Glycerate 2-kinase (COG1929; EC 2.7.1.165): RZ44_RS01080 (WP_035807549.1, 395 aa), RZ44_RS08235 (WP_035810279.1, 379 aa)
Not found in this genome: Gdh (COG1063), Gnl (COG3386), GntK (COG3265), CutA (COG1529), CutB (COG1319), CutC (COG2080), GckA (COG2379)

Pathway or system: Non-phosphorylated Entner-Doudoroff pathway.
